Variovorax sp. SCN45

Carbohydrate-active enzymes of this genome, by CAZy family (locus or protein name [GenBank protein]).
Taxonomy ID: 3394349
Lineage: cellular organisms; Bacteria; Pseudomonadati; Pseudomonadota; Betaproteobacteria; Burkholderiales; Comamonadaceae; Variovorax; unclassified Variovorax
Glycoside Hydrolases (GH) in 35 proteins; GlycosylTransferases (GT) in 37 proteins; Carbohydrate Esterases (CE) in 4 proteins; Carbohydrate-Binding Modules (CBM) in 13 proteins

GH3 (3): ACLUPT_08750 (NagZ) [XNZ06401.1]; ACLUPT_00140 [XNZ04759.1]; ACLUPT_14210 [XNZ07453.1]
GH8 (1): ACLUPT_17760 (BcsZ) [XNZ02045.1]
GH13 (3): ACLUPT_20525 (TreS) [XNZ02573.1]; ACLUPT_20530 [XNZ02574.1]; ACLUPT_03295 [XNZ05362.1]
GH15 (2): ACLUPT_24400 [XNZ07861.1]; ACLUPT_06295 [XNZ05928.1]
GH16 (1): ACLUPT_16470 [XNZ01800.1]
GH19 (1): ACLUPT_12025 [XNZ07028.1]
GH23 (4): ACLUPT_14485 [XNZ07507.1]; ACLUPT_06325 [XNZ05934.1]; ACLUPT_21880 [XNZ02827.1]; ACLUPT_25520 [XNZ03515.1]
GH23+CBM50 (1): ACLUPT_18755 [XNZ02235.1]
GH24 (1): ACLUPT_31695 [XNZ04687.1]
GH73 (1): ACLUPT_24660 (FlgJ) [XNZ03353.1]
GH77+GH13 (1): ACLUPT_20505 [XNZ02569.1]
GH102 (2): ACLUPT_03855 [XNZ05470.1]; ACLUPT_30805 [XNZ04516.1]
GH103 (1): ACLUPT_21535 (MltB) [XNZ02760.1]
GH186 (1): ACLUPT_20880 [XNZ02637.1]
GHnc (3): ACLUPT_04735 [XNZ05633.1]; ACLUPT_17370 [XNZ01972.1]; ACLUPT_04730 [XNZ05632.1]
GT1 (1): ACLUPT_00520 [XNZ04835.1]
GT2 (14): ACLUPT_17195 [XNZ01939.1]; ACLUPT_04710 [XNZ05628.1]; ACLUPT_04820 [XNZ05650.1]; ACLUPT_15745 [XNZ01659.1]; ACLUPT_04750 [XNZ05636.1]; ACLUPT_04585 (PgaC) [XNZ05603.1]; ACLUPT_01255 [XNZ04971.1]; ACLUPT_07635 [XNZ06185.1]; ACLUPT_06140 (MdoH) [XNZ05897.1]; ACLUPT_17750 (BcsA) [XNZ02043.1]; ACLUPT_04840 [XNZ05654.1]; ACLUPT_13810 [XNZ07376.1]; ACLUPT_16500 [XNZ01806.1]; ACLUPT_04845 [XNZ05655.1]
GT2+GT2 (1): ACLUPT_04835 [XNZ05653.1]
GT4 (2): ACLUPT_16965 [XNZ01895.1]; ACLUPT_16945 [XNZ01891.1]
GT5 (1): ACLUPT_03275 (GlgA) [XNZ05358.1]
GT19 (1): ACLUPT_15390 (LpxB) [XNZ07671.1]
GT20 (1): ACLUPT_06290 (OtsA) [XNZ05927.1]
GT28 (2): ACLUPT_05615 (MurG) [XNZ05800.1]; ACLUPT_29810 [XNZ04324.1]
GT30 (1): ACLUPT_10675 [XNZ06769.1]
GT35 (1): ACLUPT_03270 [XNZ05357.1]
GT41 (1): ACLUPT_07350 [XNZ06132.1]
GT51 (5): ACLUPT_00115 [XNZ04754.1]; ACLUPT_07095 [XNZ06082.1]; ACLUPT_00145 [XNZ04760.1]; ACLUPT_08340 (PbpC) [XNZ06322.1]; ACLUPT_05690 (MtgA) [XNZ05814.1]
GT84+GH189+GH94 (1): ACLUPT_08560 [XNZ06363.1]
GT104 (1): ACLUPT_22525 (EarP) [XNZ02950.1]
GT119 (2): ACLUPT_05610 (FtsW) [XNZ05799.1]; ACLUPT_05725 (RodA) [XNZ05821.1]
GT121 (1): ACLUPT_02330 [XNZ05171.1]
GTnc (1): ACLUPT_29640 [XNZ04291.1]
CE4 (2): ACLUPT_15725 [XNZ01655.1]; ACLUPT_33395 (PuuE) [XNZ08739.1]
CE4+GH153 (1): ACLUPT_04590 (PgaB) [XNZ05604.1]
CE11 (1): ACLUPT_05645 (LpxC) [XNZ05806.1]
CBM13 (1): ACLUPT_02940 [XNZ05293.1]
CBM48+GH13 (5): ACLUPT_03285 (GlgX) [XNZ05360.1]; ACLUPT_20515 (GlgX) [XNZ02571.1]; ACLUPT_03290 (GlgB) [XNZ05361.1]; ACLUPT_20510 (TreZ) [XNZ02570.1]; ACLUPT_20535 (GlgB) [XNZ02575.1]
CBM50 (6): ACLUPT_17030 [XNZ01907.1]; ACLUPT_21740 [XNZ02800.1]; ACLUPT_17980 [XNZ02087.1]; ACLUPT_22430 [XNZ02934.1]; ACLUPT_30625 [XNZ04481.1]; ACLUPT_11675 [XNZ06961.1]